MapMan bin: Protein biosynthesis > translation initiation > mRNA loading > eIF-iso4F unwinding complex > component eIF-iso4E
Species: Populus trichocarpa
Database: MapMan bin assignment (PLAZA 5.0)
Identifier: 17.4.2.4.1
Parent bin: Protein biosynthesis > translation initiation > mRNA loading > eIF-iso4F unwinding complex

Genes assigned to this bin (2):
- LOC7475418 (eukaryotic translation initiation factor)
- LOC7494750 (eukaryotic translation initiation factor)
